Siroheme biosynthesis in Microbacterium ginsengiterrae

Class: Porphyrin-containing compound metabolism. Proteins placed by automatic annotation (unreviewed entries).

Sub-pathway: sirohydrochlorin from precorrin-2
Step 1 of 1: precorrin-2 dehydrogenase (EC 1.3.1.76). Genes: HD600_002661 (A0A7W9FEB5)
  precorrin-2 + NAD(+) = sirohydrochlorin + NADH + 2 H(+) [RHEA:15613]
